Aliivibrio_finisterrensis_MAG_01_testmultiplegenomes (TheMEMOLab/SalmonMicrobialGenomeAtlas_SMGA): Glycolysis / Gluconeogenesis
Organism: Aliivibrio finisterrensis
18 reactions and 16 genes.
The model file names no subsystems; reactions are grouped by the subsystem or pathway that their identifiers have in BiGG, VMH, KEGG or MetaCyc, so a group may be only a fragment of its pathway.

1. ATP oxaloacetate carboxy lyase transphosphorylatingphosphoenolpyruvate forming (R_rxn00247), EC 4.1.1.49
   ATP + Oxaloacetate => ADP + CO2 + Phosphoenolpyruvate  (cytosol)
   Genes: Aliivibrio_finisterrensis_MAG_01__testmultiplegenomes.RAST.CDS.686

2. ATP pyruvate 2 O phosphotransferase (R_rxn00148), EC 2.7.1.40
   H+ + ADP + Phosphoenolpyruvate => ATP + Pyruvate  (cytosol)
   Genes: Aliivibrio_finisterrensis_MAG_01__testmultiplegenomes.RAST.CDS.1363

3. pyruvate thiamin diphosphate acetaldehydetransferase decarboxylating (R_rxn00011), EC 1.2.4.1, 2.2.1.6, 4.1.1.1
   H+ + Thiamine diphosphate + Pyruvate => CO2 + Hydroxy ethyl Thiamin diphosphate  (cytosol)
   Genes: (Aliivibrio_finisterrensis_MAG_01__testmultiplegenomes.RAST.CDS.1367 and Aliivibrio_finisterrensis_MAG_01__testmultiplegenomes.RAST.CDS.1368) or Aliivibrio_finisterrensis_MAG_01__testmultiplegenomes.RAST.CDS.1220

4. R03270 (R_rxn02342), EC 1.2.4.1
   Hydroxy ethyl Thiamin diphosphate + Lipoamide => Thiamine diphosphate + S-Acetyldihydrolipoamide  (cytosol)
   Genes: Aliivibrio_finisterrensis_MAG_01__testmultiplegenomes.RAST.CDS.1220

5. acetyl CoA enzyme N6 dihydrolipoyllysine S acetyltransferase (R_rxn01871), EC 2.3.1.12
   CoA + S-Acetyldihydrolipoamide => Acetyl-CoA + Dihydrolipoamide  (cytosol)
   Genes: Aliivibrio_finisterrensis_MAG_01__testmultiplegenomes.RAST.CDS.1219

6. 2 phospho D glycerate hydro lyase phosphoenolpyruvate forming (R_rxn00459), EC 4.2.1.11
   D-Glycerate 2-phosphate <=> H2O + Phosphoenolpyruvate  (cytosol)
   Genes: Aliivibrio_finisterrensis_MAG_01__testmultiplegenomes.RAST.CDS.188

7. Acetaldehyde NAD plus oxidoreductase (R_rxn00506), EC 1.2.1.3, 1.2.1.5
   H2O + NAD+ + Acetaldehyde => 2 H+ + NADH + Acetate  (cytosol)
   Genes: Aliivibrio_finisterrensis_MAG_01__testmultiplegenomes.RAST.CDS.264

8. Acetate CoA ligase AMP forming (R_rxn00175), EC 6.2.1.1
   ATP + CoA + Acetate => H+ + Diphosphate + AMP + Acetyl-CoA  (cytosol)
   Genes: Aliivibrio_finisterrensis_MAG_01__testmultiplegenomes.RAST.CDS.757

9. Acetaldehyde NADP plus oxidoreductase (R_rxn00507), EC 1.2.1.3, 1.2.1.4, 1.2.1.5
   H2O + NADP+ + Acetaldehyde => 2 H+ + NADPH + Acetate  (cytosol)
   Genes: Aliivibrio_finisterrensis_MAG_01__testmultiplegenomes.RAST.CDS.1027

10. alpha D Glucose 1 phosphate 1 6 phosphomutase (R_rxn00704), EC 5.4.2.2, 5.4.2.5
   D-Glucose 1-phosphate <=> D-Glucose 6-phosphate  (cytosol)
   Genes: Aliivibrio_finisterrensis_MAG_01__testmultiplegenomes.RAST.CDS.129

11. D glyceraldehyde 3 phosphate aldose ketose isomerase (R_rxn00747), EC 5.3.1.1
   Glyceraldehyde 3-phosphate <=> Dihydroxyacetone phosphate  (cytosol)
   Genes: Aliivibrio_finisterrensis_MAG_01__testmultiplegenomes.RAST.CDS.67

12. D glyceraldehyde 3 phosphate NAD plus oxidoreductase phosphorylating (R_rxn00781), EC 1.2.1.12, 1.2.1.59
   Phosphate + NAD+ + Glyceraldehyde 3-phosphate => H+ + NADH + 3-Phospho-D-glyceroyl phosphate  (cytosol)
   Genes: unknown gene

13. ATP 3 phospho D glycerate 1 phosphotransferase (R_rxn01100), EC 2.7.2.3
   ATP + 3-Phospho-D-glycerate <=> ADP + 3-Phospho-D-glyceroyl phosphate  (cytosol)
   Genes: Aliivibrio_finisterrensis_MAG_01__testmultiplegenomes.RAST.CDS.1041

14. 2 Phospho D glycerate 2 3 phosphomutase (R_rxn01106), EC 5.4.2.1, 5.4.2.11, 5.4.2.12
   3-Phospho-D-glycerate => D-Glycerate 2-phosphate  (cytosol)
   Genes: unknown gene

15. D glucose 1 epimerase (R_rxn01171), EC 5.1.3.3
   D-Glucose <=> glc_bD  (cytosol)
   Genes: Aliivibrio_finisterrensis_MAG_01__testmultiplegenomes.RAST.CDS.1182

16. Arbutin 6 phosphate glucohydrolase (R_rxn03481), EC 3.2.1.86
   H2O + Arbutin 6-phosphate => Beta D glucose 6 phosphate + Hydroquinone  (cytosol)
   Genes: Aliivibrio_finisterrensis_MAG_01__testmultiplegenomes.RAST.CDS.629

17. beta D Glucose 6 phosphate ketol isomerase (R_rxn02380), EC 5.3.1.9
   Beta D glucose 6 phosphate <=> D-Fructose 6-phosphate  (cytosol)
   Genes: Aliivibrio_finisterrensis_MAG_01__testmultiplegenomes.RAST.CDS.1377

18. Salicin 6 phosphate glucohydrolase (R_rxn03482), EC 3.2.1.86
   H2O + salc6p => Beta D glucose 6 phosphate + 2 Hydroxymethyl phenol  (cytosol)
   Genes: Aliivibrio_finisterrensis_MAG_01__testmultiplegenomes.RAST.CDS.629